Organism: Mus musculus (translated from human by orthology)

Regulation collected from pathway and interaction resources:
Egfr (Epidermal growth factor receptor) activates [this gene product] [DIP, IntAct, PhosphoSite, REACH, SIGNOR, Sparser, iPTMnet; PMID 23636329, 21071408, 25036361, 25175024, 26443379, 24865524, 25137592, 25315999, 25660948, 25998712, 26284139, 26865249, 27701455, 28683311, 29234933, 29253018, 29587176, 30305728, 31585876, 31981897, 32446890, 32499547]
Mapkapk2 (MAP kinase-activated protein kinase 2) activates [this gene product] [HPRD, PhosphoSite, REACH, SIGNOR, Sparser, iPTMnet; PMID 18476811, 27117408, 28683311, 30154469, 34117353, 20626350, 22936947, 23603119, 27701455, 28757069]
Tnrc6b (Trinucleotide repeat-containing gene 6B protein) activates [this gene product] [BioGRID, DIP, HINT, IntAct, Lit-BM-17, SIGNOR; PMID 19838187, 17891150, 17932509, 19383768, 19716330, 24043833, 35271311, 19470757, 24778252]
Akt3 (RAC-gamma serine/threonine-protein kinase) activates [this gene product] [HPRD, PhosphoSite, REACH, RLIMS-P, SIGNOR, Sparser, iPTMnet; PMID 18476811, 23603119, 25660948, 26284139, 26410406, 27701455, 28683311, 33594058]
Csnk1a1 inhibits [this gene product] [PhosphoSite, SIGNOR; PMID 28114302, 34039517]
Src (Proto-oncogene tyrosine-protein kinase Src) acts on [this gene product] [PhosphoSite, REACH; PMID 26858302, 31981897]
Ppp6c (Serine/threonine-protein phosphatase 6 catalytic subunit) activates [this gene product] [SIGNOR; PMID 28114302]
Ptpn1 (Tyrosine-protein phosphatase non-receptor type 1) inhibits [this gene product] [SIGNOR; PMID 25175024]
Signalling regulators without a cited paper, each acts on [this gene product]: Mapk14 [PhosphoSite]
Ar (Androgen receptor) regulates transcription of [this gene product] [HTRIdb; PMID 20610535]
Foxp3 (Forkhead box protein P3) regulates transcription of [this gene product] [HTRIdb; PMID 20554955]
Phosphorylation at Ser388 by Akt3 [HPRD, PhosphoSite, REACH, RLIMS-P, SIGNOR, Sparser; PMID 18476811, 23603119, 25660948, 26284139, 26410406, 27701455, 28683311, 33594058]; Mapkapk2 [HPRD, PhosphoSite, REACH, SIGNOR, Sparser; PMID 18476811, 20626350, 22936947, 23603119, 27701455, 28757069]; Mapk14 [PhosphoSite]
Dephosphorylation at Tyr394 by Ptpn1 [SIGNOR; PMID 25175024]
Phosphorylation at Tyr394 by Egfr [PhosphoSite, REACH, SIGNOR, Sparser; PMID 24865524, 25036361, 25137592, 25175024, 25315999, 25660948, 25998712, 26284139, 26865249, 27701455, 28683311, 29234933, 29253018, 29587176, 30305728, 31585876, 31981897, 32446890, 32499547]; Src [PhosphoSite, REACH; PMID 31981897]
Phosphorylation at Tyr530 by Src [PhosphoSite, REACH; PMID 31981897]
Phosphorylation at Tyr750 by Src [PhosphoSite, REACH; PMID 31981897]
Dephosphorylation at Ser825 by Ppp6c [SIGNOR; PMID 28114302]
Phosphorylation at Ser825 by Csnk1a1 [PhosphoSite, SIGNOR; PMID 28114302]
Dephosphorylation at Ser829 by Ppp6c [SIGNOR; PMID 28114302]
Phosphorylation at Ser829 by Csnk1a1 [PhosphoSite, SIGNOR; PMID 28114302]
Dephosphorylation at Thr831 by Ppp6c [SIGNOR; PMID 28114302]
Phosphorylation at Thr831 by Csnk1a1 [PhosphoSite, SIGNOR; PMID 28114302]
Dephosphorylation at Ser832 by Ppp6c [SIGNOR; PMID 28114302]
Phosphorylation at Ser832 by Csnk1a1 [PhosphoSite, SIGNOR; PMID 28114302]
Dephosphorylation at Ser835 by Ppp6c [SIGNOR; PMID 28114302]
Phosphorylation at Ser835 by Csnk1a1 [PhosphoSite, SIGNOR; PMID 28114302]
Binding partners, no direction known: Ago1 [DIP, HINT, HPRD, IntAct, Lit-BM-17, SPIKE; PMID 16756390, 15908945, 33961781, 35271311, 24086155, 24778252, 17932509]; Ddx20 [HINT, HPRD, SPIKE; PMID 11914277, 17932509, 14970384, 16189514]; Ddx6 [DIP, HINT, IntAct, Lit-BM-17; PMID 16756390, 28683311]; Gnl3 [HINT, IntAct; PMID 17932509, 24550003]; Ipo8 [HINT, IntAct, SPIKE; PMID 17932509, 19167051]; Prkra [HINT, HPRD, SPIKE; PMID 16424907, 23661684]; Tarbp2 [HINT, HPRD, IntAct, SPIKE; PMID 16424907, 17932509, 18178619, 19716330, 19820710, 23622242, 23636329]; Tnrc6a [BioGRID, HINT, IntAct, LMPID; PMID 17938239, 19324964, 19383768, 19716330, 21840310, 22484317, 23090477, 28683311, 28877994, 35271311, 23150874]

Target: Ago2
Identifier: Q8CJG0
Protein name: Protein argonaute-2